# Glycosaminoglycan biosynthesis - keratan sulfate - Halichoeres trimaculatus (threespot wrasse)
KEGG pathway htc00533
Organism: Halichoeres trimaculatus (threespot wrasse) (Eukaryotes > Animals > Fishes > other Teleostei)
Derived from the reference map by orthology, which does not show that the pathway is active here.
Only part of this genome's gene assignments is listed here.
Class: Metabolism > Glycan biosynthesis and metabolism

Keratan sulfate (KS) is a glycosaminoglycan with the basic disaccharide unit of N-acetyllactosamine, Gal(b1-4)GlcNAc(b1-3), with sulfate esters at C-6 of GlcNAc and Gal residues. There are two types of KS distinguished by the protein linkage: type I for N-linked via the N-glycan core structure and type II for O-linked via the O-glycan core 2 structure.

## Genes
- fut8b (141802269): (RefSeq) alpha-(1,6)-fucosyltransferase [K00717; EC 2.4.1.68]
- 141793802: N-acetyllactosaminide beta-1,3-N-acetylglucosaminyltransferase 2 [K00741; EC 2.4.1.149]
- b3gnt2b (141795173): (RefSeq) N-acetyllactosaminide beta-1,3-N-acetylglucosaminyltransferase 2 [K00741; EC 2.4.1.149]
- b3gnt2a (141800905): (RefSeq) N-acetyllactosaminide beta-1,3-N-acetylglucosaminyltransferase 2a [K00741; EC 2.4.1.149]
- 141805106: N-acetyllactosaminide beta-1,3-N-acetylglucosaminyltransferase 2 [K00741; EC 2.4.1.149]
- 141802579: CMP-N-acetylneuraminate-beta-galactosamide- alpha-2,3-sialyltransferase 1-like [K00780; EC 2.4.3.2, 2.4.3.4]
- 141803025: CMP-N-acetylneuraminate-beta-galactosamide- alpha-2,3-sialyltransferase 1-like [K00780; EC 2.4.3.2, 2.4.3.4]
- 141803442: CMP-N-acetylneuraminate-beta-galactosamide- alpha-2,3-sialyltransferase 1-like [K00780; EC 2.4.3.2, 2.4.3.4]
- st3gal3a (141788945): (RefSeq) ST3 beta-galactoside alpha-2,3-sialyltransferase 3a isoform X1 [K00781; EC 2.4.3.6]
- st3gal3b (141804049): (RefSeq) ST3 beta-galactoside alpha-2,3-sialyltransferase 3b isoform X1 [K00781; EC 2.4.3.6]
- 141787368: carbohydrate sulfotransferase 1-like [K01022; EC 2.8.2.21]
- 141796355: carbohydrate sulfotransferase 1-like [K01022; EC 2.8.2.21]
- 141796540: carbohydrate sulfotransferase 1 isoform X1 [K01022; EC 2.8.2.21]
- st3gal2 (141796337): (RefSeq) CMP-N-acetylneuraminate-beta-galactosamide- alpha-2,3-sialyltransferase 2 [K03368; EC 2.4.3.2, 2.4.3.4]
- chst2b (141807161): (RefSeq) carbohydrate sulfotransferase 2 [K04745; EC 2.8.2.-]
- b4galt1l (141793900): (RefSeq) beta-1,4-galactosyltransferase 1 [K07966; EC 2.4.1.22, 2.4.1.90, 2.4.1.38, 2.4.1.-]
- b4galt2 (141803974): (RefSeq) beta-1,4-galactosyltransferase 2 [K07967; EC 2.4.1.22, 2.4.1.90, 2.4.1.38, 2.4.1.-]
- b4galt3 (141799536): (RefSeq) beta-1,4-galactosyltransferase 3 [K07968; EC 2.4.1.90, 2.4.1.38, 2.4.1.-]
- 141800519: beta-1,4-galactosyltransferase 3 [K07968; EC 2.4.1.90, 2.4.1.38, 2.4.1.-]
- b4galt4 (141792212): (RefSeq) beta-1,4-galactosyltransferase 4 isoform X1 [K07969; EC 2.4.1.90, 2.4.1.275, 2.4.1.-]
- b3gnt7 (141789103): (RefSeq) UDP-GlcNAc:betaGal beta-1,3-N-acetylglucosaminyltransferase 7 [K09664; EC 2.4.1.-]
- b3gnt7l (141799087): (RefSeq) UDP-GlcNAc:betaGal beta-1,3-N-acetylglucosaminyltransferase 7, like [K09664; EC 2.4.1.-]
- 141788755: carbohydrate sulfotransferase 6-like [K09671; EC 2.8.2.-]
- 141788756: carbohydrate sulfotransferase 6-like [K09671; EC 2.8.2.-]
- 141788784: carbohydrate sulfotransferase 6-like [K09671; EC 2.8.2.-]
- 141788785: carbohydrate sulfotransferase 6-like [K09671; EC 2.8.2.-]
- 141788787: carbohydrate sulfotransferase 6-like [K09671; EC 2.8.2.-]
- 141788791: carbohydrate sulfotransferase 5-like [K09671; EC 2.8.2.-]
- 141789475: carbohydrate sulfotransferase 5-like [K09671; EC 2.8.2.-]
- chst6 (141795994): (RefSeq) carbohydrate sulfotransferase 6 [K09671; EC 2.8.2.-]
